Organism: Tarenaya hassleriana
Source: MapMan bin assignment (PLAZA 5.0)

Genes assigned to this bin (2):
- THA.LOC104820878
- THA.LOC104803934

MapMan bin: Secondary metabolism > phenolics > flavonoid biosynthesis > flavonol glycosides > flavonol-3-O-rhamnosyltransferase
Identifier: 9.2.2.7.2
Parent bin: Secondary metabolism > phenolics > flavonoid biosynthesis > flavonol glycosides
